Lipid metabolism > phytosterol biosynthesis > phytosterol C4-demethylation complex > methylsterol monooxygenase component SMO1
Anthoceros agrestis, MapMan bin assignment (PLAZA 5.0)

Identifier: 5.5.2.1
Parent bin: Lipid metabolism > phytosterol biosynthesis > phytosterol C4-demethylation complex

Genes assigned to this bin (2):
- AagrBONN_evm.TU.Sc2ySwM_228.3555
- AagrBONN_evm.TU.Sc2ySwM_344.5371
